One subsystem of EMBL GEMs Acinetobacter indicus CIP 110367, a genome-scale metabolic model of Acinetobacter indicus CIP 110367: 4 reactions and 2 genes.
The model file names no subsystems; reactions are grouped by the subsystem or pathway that their identifiers have in BiGG, VMH, KEGG or MetaCyc, so a group may be only a fragment of its pathway.

- ATP + Deamino-NAD+ + L-Glutamine + H2O -> AMP + L-Glutamate + H+ + NAD+ + Diphosphate in the cytosol. Nicotinate-mononucleotide adenylyltransferase (EC 6.3.5.1), encoded by GA693_RS01900.
- H2O + NMN -> Phosphate + N Ribosylnicotinamide C11H15N2O5 in the cytosol. Nicotinamide ribonucleotide phosphohydrolase (EC 3.1.3.5), encoded by WP_016659922.1.
- H+ + Nicotinate + Alpha-D-Ribose 1-phosphate -> Phosphate + Nicotinate D-ribonucleoside in the cytosol. Nucleotide phosphatase (EC 2.4.2.1), no gene assigned.
- ATP + Nicotinate D-ribonucleoside -> ADP + H+ + Nicotinate D-ribonucleotide in the cytosol. Nicotinate D-ribonucleotide synthase (ATP) (EC 2.7.1.173), encoded by WP_016659922.1.

Genes: GA693_RS01900, WP_016659922.1

Subsystem: NAD Metabolism